Organism: Ganoderma sinense ZZ0214-1. Proteins placed by automatic annotation (unreviewed entries).

Member: triose-phosphate isomerase (EC 5.3.1.1). Genes: GSI_10611 (A0A2G8S114)
  D-glyceraldehyde 3-phosphate = dihydroxyacetone phosphate [RHEA:18585]
Member: phosphoenolpyruvate carboxykinase (ATP) (EC 4.1.1.49). Genes: GSI_03750 (A0A2G8SJT5)
  oxaloacetate + ATP = phosphoenolpyruvate + ADP + CO2 [RHEA:18617]
Member: pyruvate carboxylase (EC 6.4.1.1). Genes: GSI_12922 (A0A2G8RU82)
  hydrogencarbonate + pyruvate + ATP = oxaloacetate + ADP + phosphate + H(+) [RHEA:20844]

Pathway: gluconeogenesis (carbohydrate biosynthesis) in Ganoderma sinense ZZ0214-1.
